TIMM44
Organism: Homo sapiens
Evidence: text mining, prediction, high-throughput screens or automatic expansion of pathway diagrams; not curated as such by hand
Identifier: O43615
Protein name: Mitochondrial import inner membrane translocase subunit TIM44

Text-mined or predicted regulation:
1. Transcription factors without a cited paper, each regulates transcription of TIMM44: ATF4 [ARACNe-GTEx, JASPAR, ReMap, DoRothEA confidence B]; CEBPA, EGR1, ETS1, FOS, GATA2, MITF, ZNF263 [PAZAR, DoRothEA confidence D]; CEBPB, EBF1 [ENCODE-proximal]; CTCF [HOCOMOCO, JASPAR, PAZAR, DoRothEA confidence C]; E2F4 [ARACNe-GTEx, PAZAR, DoRothEA confidence D]; FOXJ2, SMAD5, TGIF2, THAP11 [ReMap, DoRothEA confidence D]